Cysteine biosynthesis in Maribacter cobaltidurans B1

Genome GCF_002269385.1 (Bacteroidota); 5 of 8 orthologous groups present.

- CysN, Sulfate adenylyltransferase large subunit (COG2895; EC 2.7.7.4): CJ263_RS13290 (WP_094997721.1, 415 aa)
- CysH, Phosphoadenylyl sulfate (PAPS) reductase (COG0175; EC 1.8.4.8): CJ263_RS13280 (WP_094997719.1, 207 aa), CJ263_RS13285 (WP_094997720.1, 312 aa)
- CysI, Sulfite reductase beta subunit (hemoprotein) (COG0155; EC 1.8.1.2): CJ263_RS13295 (WP_094997722.1, 696 aa)
- CysE, Serine acetyltransferase (COG1045; EC 2.3.1.30): CJ263_RS12500 (WP_094997584.1, 237 aa), CJ263_RS19225 (WP_094998756.1, 263 aa)
- CysK, Cysteine synthase (COG0031; EC 2.5.1.47): CJ263_RS00225 (WP_094995416.1, 346 aa), CJ263_RS19220 (WP_094998755.1, 294 aa)
Not found in this genome: MET3 (COG2046), CysC (COG0529), CysJ (COG0369)
